Organism: Zea mays
Source: MapMan bin assignment (PLAZA 5.0)

Sulfate (15):
- LOC606419 (adenosine 5'-phosphosulfate reductase-like 1)
- LOC542221 (sulfite reductase1)
- LOC100276991 (adenylyl-sulfate kinase)
- Zm00001eb402870
- LOC103647705 (uncharacterized LOC103647705)
- LOC100193315 (uncharacterized LOC100193315)
- LOC103643994 (ATP-sulfurylase 3, chloroplastic-like)
- LOC103625889 (ATP-sulfurylase 3, chloroplastic-like)
- LOC103637465 (ATP sulfurylase 1, chloroplastic)
- LOC100281036 (bifunctional 3-phosphoadenosine 5-phosphosulfate synthetase 2)
- LOC100857009 (uncharacterized LOC100857009)
- LOC100217102 (adenylyl-sulfate kinase)
- LOC103641688 (ATP sulfurylase 1, chloroplastic)
- Zm00001eb223740
- Zm00001eb049210

Sulfite detoxification (1):
LOC103642918

MapMan bin: Nutrient uptake > sulfur assimilation
Identifier: 25.2
Parent bin: Nutrient uptake
Child terms with annotated genes: Nutrient uptake > sulfur assimilation > sulfate assimilation (15); Nutrient uptake > sulfur assimilation > sulfite detoxification (1)
